EMBL GEMs Myroides odoratus DSM 2801: Alanine and Aspartate Metabolism
Organism: Myroides odoratus DSM 2801
7 reactions and 10 genes.
The model file names no subsystems; reactions are grouped by the subsystem or pathway that their identifiers have in BiGG, VMH, KEGG or MetaCyc, so a group may be only a fragment of its pathway.

reaction | equation | compartment | EC | gene rule | PMID
Alanine racemase | L-Alanine <-> D-Alanine | cytosol | 5.1.1.1 | I6I88_RS15955 [WP_002987856_1] | -
L-alanine transaminase | 2-Oxoglutarate + L-Alanine <-> L-Glutamate + Pyruvate | cytosol | 2.6.1.2 | I6I88_RS11775 [WP_002986190_1] | -
Aspartate transaminase | 2-Oxoglutarate + L-Aspartate <-> L-Glutamate + Oxaloacetate | cytosol | 2.6.1.1 | WP_002984944.1 or I6I88_RS11775 [WP_002986190_1] or I6I88_RS00680 [WP_002989614_1] or pdxR [WP_002991918_1] | -
L-asparaginase | L-Asparagine + H2O -> L-Aspartate + Ammonium | periplasm | 3.5.1.38 | I6I88_RS16260 [WP_002987968_1] or I6I88_RS00130 [WP_002989334_1] | -
L-asparaginase | L-Asparagine + H2O -> L-Aspartate + Ammonium | cytosol | 3.5.1.38 | I6I88_RS16260 [WP_002987968_1] or I6I88_RS00130 [WP_002989334_1] or I6I88_RS07180 [WP_002992092_1] | -
Asparagine synthetase | L-Aspartate + ATP + Ammonium -> AMP + L-Asparagine + H+ + Diphosphate | cytosol | 6.3.1.1 | asnA [WP_002988787_1] | -
L-aspartase | L-Aspartate -> Fumarate + Ammonium | cytosol | 4.3.1.1 | aspA [WP_002987969_1] | -